Pathway: Inositol phosphate metabolism - Candidatus Riesia pediculicola
KEGG pathway rip00562
Organism: Candidatus Riesia pediculicola (Prokaryotes > Bacteria > Enterobacteria > Riesia)
Genes are placed on KEGG's reference pathway by orthology. The organism may not use every step.
Only part of this genome's gene assignments is listed here.
Class: Metabolism > Carbohydrate metabolism

## Reactions
1D-myo-Inositol 3-phosphate => myo-Inositol. 1D-myo-Inositol 3-phosphate + H2O <=> myo-Inositol + Orthophosphate (R01187, EC 3.1.3.25). Catalysed by myo-inositol-1(or 4)-monophosphatase: RIEPE_0333.
Inositol 1-phosphate => myo-Inositol. Inositol 1-phosphate + H2O <=> myo-Inositol + Orthophosphate (R01185, EC 3.1.3.25). Catalysed by myo-inositol-1(or 4)-monophosphatase: RIEPE_0333.
Glycerone phosphate => D-Glyceraldehyde 3-phosphate. D-Glyceraldehyde 3-phosphate <=> Glycerone phosphate (R01015, EC 5.3.1.1). Catalysed by triosephosphate isomerase (TIM): tpiA (RIEPE_0382).
myo-Inositol 4-phosphate => myo-Inositol. myo-Inositol 4-phosphate + H2O <=> myo-Inositol + Orthophosphate (R01186, EC 3.1.3.25). Catalysed by myo-inositol-1(or 4)-monophosphatase: RIEPE_0333.
